EMBL GEMs Paraglaciecola arctica BSs20135: Butanoate metabolism
Organism: Paraglaciecola arctica BSs20135
3 reactions and 2 genes.
The model file names no subsystems; reactions are grouped by the subsystem or pathway that their identifiers have in BiGG, VMH, KEGG or MetaCyc, so a group may be only a fragment of its pathway.

reaction | equation | compartment | EC | gene rule | PMID
ACTD: Acetoin dehydrogenase | Nicotinamide adenine dinucleotide + R Acetoin => H+ + Nicotinamide adenine dinucleotide - reduced + Diacetyl | cytosol | 1.1.1.303 | WP_007620926.1 | -
ACTDa: Acetoin dehydrogenase | Nicotinamide adenine dinucleotide phosphate + R Acetoin => H+ + Nicotinamide adenine dinucleotide phosphate - reduced + Diacetyl | cytosol | - | WP_007620926.1 | -
HCO3E: HCO3 equilibration reaction | CO2 + H2O <=> H+ + Bicarbonate | cytosol | 4.2.1.1 | WP_007617350.1 (can also be spontaneous) | -